Fatty acid beta-oxidation in Paraphaeosphaeria sporulosa

Class: Lipid metabolism. Proteins placed by automatic annotation (unreviewed entries).

Member: enoyl-CoA hydratase 2 (EC 4.2.1.119); (3R)-hydroxyacyl-CoA dehydrogenase (EC 1.1.1.n12). Genes: CC84DRAFT_1167689 (A0A177C482)
  a (3R)-3-hydroxyacyl-CoA = a (2E)-enoyl-CoA + H2O [RHEA:26526]
  a (3R)-3-hydroxyacyl-CoA + NAD(+) = a 3-oxoacyl-CoA + NADH + H(+) [RHEA:32711]
Other members. Genes: CC84DRAFT_1169999 (A0A177BT99)
